Organism: Lutibacter profundi LP1, genome GCF_001543325.1 (Bacteroidota); 3 of 8 orthologous groups of one pathway present.

- UbiE, Ubiquinone/menaquinone biosynthesis C-methylase UbiE/MenG (COG2226): Lupro_RS01685 (WP_068205760.1, 256 aa), Lupro_RS04780 (WP_068206763.1, 208 aa), Lupro_RS06925 (WP_068207830.1, 254 aa), Lupro_RS07870 (WP_068208351.1, 207 aa), Lupro_RS08320 (WP_068208605.1, 204 aa), Lupro_RS08520 (WP_068208709.1, 257 aa), Lupro_RS11235 (WP_068210286.1, 242 aa)
- BioF, 7-keto-8-aminopelargonate synthetase (COG0156; EC 2.3.1.47): Lupro_RS00955 (WP_068205628.1, 414 aa), Lupro_RS08885 (WP_068208938.1, 397 aa)
  6-carboxyhexanoyl-[ACP] + L-alanine + H(+) = (8S)-8-amino-7-oxononanoate + holo-[ACP] + CO2
- BirA2, Biotin-protein ligase (COG0340; EC 6.3.4.15): Lupro_RS04690 (WP_068206731.1, 245 aa)
  biotin + L-lysyl-[protein] + ATP = N(6)-biotinyl-L-lysyl-[protein] + AMP + diphosphate + H(+)
Not found in this genome: CypX (COG2124), BioW (COG1424), BioA (COG0161), BioD (COG0132), BioB (COG0502)

Pathway or system: Biotin biosynthesis.
